Organism: Helianthus annuus
Source: MapMan bin assignment (PLAZA 5.0)

Genes assigned to this bin (3):
- HanXRQChr01g0027201
- HanXRQChr02g0055711
- HanXRQChr11g0338781

MapMan bin: RNA processing > pre-mRNA splicing > spliceosome-associated non-snRNP MOS4-associated complex (MAC) > associated components > component MAC5
Identifier: 16.2.5.2.1
Parent bin: RNA processing > pre-mRNA splicing > spliceosome-associated non-snRNP MOS4-associated complex (MAC) > associated components
